MapMan bin: Protein biosynthesis > ribosome biogenesis > small ribosomal subunit (SSU) > SSU proteome > component RPS13
Species: Durio zibethinus
Database: MapMan bin assignment (PLAZA 5.0)
Identifier: 17.1.3.1.14
Parent bin: Protein biosynthesis > ribosome biogenesis > small ribosomal subunit (SSU) > SSU proteome

Genes assigned to this bin (5):
- Duzib133G1324
- Duzib068G1378
- Duzib084G0003
- Duzib138G0902
- Duzib138G1024
